A KEGG organism pathway
Organism: Thermohahella caldifontis (Prokaryotes > Bacteria > other Gammaproteobacteria > Thermohahella)
The steps and any description are KEGG's general ones. This genome's genes are matched to them by orthology.
Only part of this genome's gene assignments is listed here.

[Reactions]
- Acetoacetate => Acetoacetyl-CoA. ATP + Acetoacetate + CoA <=> AMP + Diphosphate + Acetoacetyl-CoA (R01357, EC 6.2.1.16). Catalysed by acetoacetyl-CoA synthetase: AAIA72_03305.
- Succinate <=> Fumarate. Quinone + Succinate <=> Hydroquinone + Fumarate (R02164, EC 1.3.5.1). Catalysed by succinate dehydrogenase flavoprotein subunit: sdhA (AAIA72_01540); succinate dehydrogenase membrane anchor subunit: sdhD (AAIA72_01535); succinate dehydrogenase flavoprotein subunit: frdA (AAIA72_12080); succinate dehydrogenase subunit C: AAIA72_12090; succinate dehydrogenase subunit D: frdD (AAIA72_12095).
- Pyruvate => (S)-2-Acetolactate. (S)-2-Acetolactate + CO2 <=> 2 Pyruvate (R00226, EC 2.2.1.6). Catalysed by acetolactate synthase I/II/III large subunit: AAIA72_16670; acetolactate synthase I/III small subunit: ilvN (AAIA72_16675).
- Crotonoyl-CoA <=> (S)-3-Hydroxybutanoyl-CoA. (S)-3-Hydroxybutanoyl-CoA <=> Crotonoyl-CoA + H2O (R03026, EC 4.2.1.17). Catalysed by 3-hydroxyacyl-CoA dehydrogenase / enoyl-CoA hydratase / 3-hydroxybutyryl-CoA epimerase / enoyl-CoA isomerase: fadB (AAIA72_01500).
- (S)-3-Hydroxybutanoyl-CoA <=> Acetoacetyl-CoA. (S)-3-Hydroxybutanoyl-CoA + NAD+ <=> Acetoacetyl-CoA + NADH + H+ (R01975, EC 1.1.1.35). Catalysed by 3-hydroxyacyl-CoA dehydrogenase / enoyl-CoA hydratase / 3-hydroxybutyryl-CoA epimerase / enoyl-CoA isomerase: fadB.
- (S)-3-Hydroxybutanoyl-CoA <=> (R)-3-Hydroxybutanoyl-CoA (R03276, EC 5.1.2.3). Catalysed by 3-hydroxyacyl-CoA dehydrogenase / enoyl-CoA hydratase / 3-hydroxybutyryl-CoA epimerase / enoyl-CoA isomerase: fadB.
- (R)-3-Hydroxybutanoyl-CoA <=> Acetoacetyl-CoA. (R)-3-Hydroxybutanoyl-CoA + NADP+ <=> Acetoacetyl-CoA + NADPH + H+ (R01977, EC 1.1.1.36). Catalysed by acetoacetyl-CoA reductase: phbB (AAIA72_00755).
- Glutaconyl-1-CoA => Crotonoyl-CoA. Glutaconyl-1-CoA <=> Crotonoyl-CoA + CO2 (R03028, EC 1.3.8.6, 7.2.4.5). Catalysed by carboxybiotin decarboxylase: AAIA72_01720.

This pathway is Butanoate metabolism - Thermohahella caldifontis.
KEGG pathway tcd00650
Class: Metabolism > Carbohydrate metabolism
